2-deoxy-D-ribose 1-phosphate degradation in Enterovibrio norvegicus FF-454

Class: Carbohydrate degradation. Proteins placed by automatic annotation (unreviewed entries).

Sub-pathway: D-glyceraldehyde 3-phosphate and acetaldehyde from 2-deoxy-alpha-D-ribose 1-phosphate
Step 2 of 2: deoxyribose-phosphate aldolase (EC 4.1.2.4). Genes: deoC (A1OK_12650, A0A1E5C376)
  2-deoxy-D-ribose 5-phosphate = D-glyceraldehyde 3-phosphate + acetaldehyde [RHEA:12821]
